bZIP16 targets
Arabidopsis thaliana, PlantRegMap

Transcription factor gene: AT2G35530

Targets with a motif in open or footprinted chromatin (1491):
CDT1B, NF-YB8, BIP3, AT1G63420, NYC1, COL2, AT4G31010, AT3G15548, ISU1, AT1G76020, AT3G48800, AT4G10730, AT4G25800, KIN2, AQI, AIR12, CLE40, AT4G03100, EDR1, BAK1, AT5G52980, PUP16, AT5G52500, MAML-4, AT1G20100,
AT1G52600, AT1G49450, SVR3, TIM17-1, AT1G23830, AT5G18910, MCM8, RHL2, RD20, AT2G43480, BAM2, AT3G07090, AT4G13010, SEC, AT3G61930, ABA1, CESA1, RAB1C, STY8, AT2G19320, YUC8, EXPA2, AT2G33180, G2484-1, AT3G22968,
AT4G15470, AT4G32480, TROL, AT1G30290, AT5G58575, AT5G43100, AE7, AT3G51990, ALG3, AT1G18320, AGY1, SR45, AT4G25620, WIN2, PUB19, AT3G13740, AT2G38905, AT5G65300, RBCS1A, AT1G28395, CDPK6, AT5G18180, YLMG2, EXLA2, AT5G58160,
AT5G18320, TOC1, AT3G12385, AT1G18610, SAG20, ABCG25, AT1G60380, AT1G68650, AT1G77250, UBP22, AT4G36960, AT4G00990, AT1G11480, EMB1674, NF-YA1, HMGB3, DIN10, AT2G46640, ARPC3, AT3G07470, AT4G32285, AT5G55660, SAMTL, WRKY2, AT1G48120,
AT3G08780, NUFIP, RBL, AT3G51470, U3D, MAPKKK17, VHP2;2, PP2CG1, AIRP2, AT1G21440, AT3G29305, NFU5, GH3.3, AT1G64050, NAC048, TRP1, ABIL1, AT4G28440, AT4G13970, COL9, AT5G52960, AT1G13640, AT4G29905, NCED3, MRL1,
p24delta5, LEJ2, AT3G07185, AT4G00170, YSL6, AT3G29075, EXL2, PORB, AT3G58140, AT3G03790, ABCI19, ARP5, MSRB1, ERD10, AT1G04500, AT2G33630, EMB3012, AT2G20780, AT5G47400, AT4G23910, AT5G52820, AT4G16155, GUN5, AT3G62260, AT4G13400,
LTI65, AT5G40645, AT2G21960, AT2G22241, AT1G18740, AT4G14730, AT3G51890, AT1G74450, WAKL4, AT4G18230, CBF2, RCA, AT3G53380, AT3G54500, AT3G12390, AT2G02410, AT5G63700, AT5G11560, DREB1A, AT2G43240, AT2G37470, TOM3, AT4G37380, SULTR1;2, ANTR2,
INT1, AT5G02160, UBC16, PSBTN, POR C, AT4G02940, AT1G27300, AT5G01260, AT3G53830, ROPGEF6, AT4G17560, AT3G63340, AT5G08340, AT3G58640, AT3G62140, AT2G05160, AT1G11970, RVE2, EMB2421, AK-HSDH II, AT5G52815, AT4G11845, FdC2, AT3G13130, DAU2,
ABCI21, AT2G21860, AT3G50860, AAE14, AT3G56350, AT2G28920, AT2G45300, AT2G46170, AT3G18950, AT3G04860, AT5G67140, AT4G14500, PABN1, AT1G30630, VRN5, AT1G08170, AT3G54130, AT5G43870, RAP2.9, AT3G12210, AT4G14310, AT4G14270, AAE7, ORA47, AT5G05965,
PIN4, AT3G28430, AT5G17795, ABCG7, AT4G23050, AT1G16630, CRF3, AT5G02860, AT1G78250, AT4G37240, SEC22, AT5G01300, AT5G66580, COR413-PM2, MYB77, IRX9-L, AT3G51190, AT2G48030, SIP4, AT2G15695, ALDH5F1, AT2G44660, ANT1, EML4, XERO1,
CRK3, AT1G65200, AT3G03150, AT2G45730, UPL4, AT4G30620, AT1G13000, SHD, FKF1, AT2G34460, AT1G21680, HVA22K, AT5G08680, AT3G50845, AT5G61345, AT5G13100, THI1, AT3G01570, ASG4, AT3G60897, TLP-3, AT5G64320, AT5G10070, CPI1, AT1G68300,
AT3G59052, AT5G48610, AT1G10530, AT1G03520, AT4G34630, scpl20, DHAR3, AT1G80570, bZIP5, SPHK1, MPK7, AT5G16550, AT3G27210, AT1G18070, NDB2, FRO3, DRT112, SHL1, AT4G01880, ETP1, PSB29, ORG1, TMAC2, VIP3, IMK2,
GAPCP-2, ADH1, ACT12, FBA1, AT1G64470, AT3G01850, WNK6, DUF6, AUR2, AT1G77810, PRXCA, HIT3, HIS1-3, AT1G51400, AT5G03140, AT3G08790, AT1G33250, AT5G61950, TOM5, KICP-02, AT4G07825, AT5G53820, AT1G22600, AT1G52618, IAA7,
AT5G50230, AT2G45720, AT3G56330, UCP3, AT3G21620, PSAE-2, AT5G46390, NAP7, TIN1, BBX27, AT4G14622, ATERDJ3A, AT3G03180, AT5G40660, RAD4, PRR7, AT5G42570, FMO, AT1G44790, AT1G72510, TIM10, HTB9, BRX, OLEO1, AT4G01860,
XBAT33, PAO3, M10, AT1G67792, PEN3, AT1G49870, AT1G44080, AGO1, AT1G15800, AT3G02390, AT1G73560, AT3G10680, AT1G01240, AT4G25692, CFIM-25, AT1G52590, AT3G08960, AT5G05200, IQD5, SFH12, HON4, LEA4-5, AT3G57890, ARP8, AT5G10980,
PRR9, CRF6, UP6, ABCC13, RKP, AT2G46850, AT2G32320, RMA2, FUS9, AT5G08580, AT1G54500, PUM5, HCF107, TSPO, SWI1, SNRK2.7, AGP2, AT1G69890, GolS2, AT1G23070, AT2G34620, PSAF, SQS1, AT2G45910, AT1G73980,
AT4G37510, AT5G10080, AT5G01881, TFIIS, AAE17, CLPB3, AT1G75770, AT3G47341, AT1G18773, AT1G20110, NAC062, CAP1, AT2G21830, RBCS3B, GLX1, AT5G52430, AT5G04460, AT5G42053, MPK5, AT4G26630, AT1G74730, AT5G65440, AT5G47550, AT5G66810, RPS15AD,
SPPA, AT4G17540, AT3G05700, MIR165a, HVA22B, AT3G07480, AT5G61830, AT1G55140, DMC1, AT1G47980, AT5G06220, ATG8E, AT1G11380, PYD1, p24beta2, PUB9, AT1G34630, SDG14, AT2G31130, CCD1, ANNAT1, AT5G57345, GRP2B, ALDH3I1, FBH3,
ckl4, ICME-LIKE2, KCO5, PEX12, AT2G03020, GSTL3, AT5G18340, CYCB2;3, AT4G01593, AT5G15430, P58IPK, LSF1, AT3G45230, AT2G36200, SMO1-2, AT5G18920, TRFL9, RGP2, AT2G24440, TPC1, AT3G03170, DIN4, AT3G03320, ATPC1, AT4G16490,
CYCT1;2, AT1G15140, AT1G02670, AT5G10950, SCPL49, AT1G15290, AT5G10745, AT3G53170, BBX29, AT4G31330, UBC10, AT3G13670, AT3G24615, AT3G13040, COR413-PM1, AT4G25670, AT2G18240, SEC61 BETA, AT2G39260, OTLD1, AT1G73570, AT1G21790, AT5G58800, AT4G39420, AT3G15430,
AT1G19680, BBX31, AT2G47210, AT5G57610, PSBO1, SCE1, SKIP1, AT1G15170, AT1G12150, AT2G21720, AT2G46300, INVH, ATH13, AT5G58090, AT3G54440, PARC6, AT2G18090, THIC, AT2G02160, AT1G52220, NRT1.7, AT1G29060, AT3G48660, AT3G53640, AT5G14370,
AT2G27590, AT2G31580, UNE5, AT1G68440, AT1G27470, TRFL3, AT5G18450, AT3G61260, AT5G53810, ARF19, AT1G16290, AT1G27330, AT5G65850, UBC30, AT1G22860, CYSA, AT1G75730, RMA1, AT1G16650, ASIL2, AT5G63680, AT3G05130, A/N-InvC, c-NAD-MDH1, AT4G36980,
ACR7, ASG1, TRM5, CAX7, AT2G47720, AT1G19110, F3H, CRT1b, AT3G60540, AT5G19940, COR27, AT5G65840, AT3G12320, AT1G09870, PSAH2, CPK30, AT3G01490, DAL1, AT4G31310, AT4G02110, AT3G08020, AT3G16990, AT3G15420, AT5G24980, AT3G50690,
AT1G75170, SUC2, AT2G04360, AT1G74780, SRS, AT5G02950, AT1G44000, PSBQ-2, AT5G51260, HON5, AT3G27470, AT3G22670, AT1G77280, AT5G56100, AT1G54850, PSBP-1, SAR1B, AT1G62181, AT2G28940, AT4G09500, AT2G37240, AT2G33640, SS4, AT3G56360, PI4K GAMMA 4,
RAD23C, AT1G30640, NAC102, AT1G16790, AT1G28530, AT5G02811, AT3G14595, JAZ8, GolS3, CSD1, EDA6, PHS1, AT1G30300, AT1G20691, GSTU9, GTL1, AT5G01850, PRR3, AT5G15510, AT4G01590, AT5G23280, AT5G23890, AT5G13760, AT4G00840, AMY3,
PDX1.2, AT4G28140, PEX11D, GEA6, EMB1135, GI, CP12-1, AT4G27840, AT4G14720, SCO1, AT1G07080, AT2G25520, AT3G06868, ATSDI1, GDPD2, BETA-OHASE 2, AT2G24130, AT1G11220, AT5G57790, CAC1, XTH9, ZFWD1, RABA1c, PER1, ABCF1,
AT1G02816, PSAE-1, AT2G38465, AT1G70650, AT3G15670, CPSRP54, RING1A, AT4G07408, AT5G48655, AT5G61090, RAP2.6, AT5G51110, SPD1, AT5G19860, DDB2, TOC132, AT3G18860, SEX4, APK2B, AT1G21770, AT5G64170, XT2, RHD1, AT3G46720, Tic22-III,
AT1G03050, AT1G15330, AT4G02005, AT2G45010, AT2G18193, AT1G05785, AT4G32330, HSA32, HB17, AT1G56220, MIPS2, AT1G14010, AT3G66652, MIR408, AT2G01422, EMB3126, AT1G70480, ERD2, DDL, AT2G47710, TRX-M4, UBC32, AT2G01920, RH20, NHO1,
AT3G19100, PEX22, AT3G48810, HSFA3, RD26, AT5G25280, AT4G31340, IRX14, AT1G71710, AT4G39838, NdhO, CAT8, AT2G32020, IBR5, AT4G35850, HCF136, RLP26, AT5G04830, FBP, AT5G11090, SK13, LBD4, MAPKKK16, AT5G64710, AT2G35290,
CYCD1;1, AT2G24550, AT3G03550, ENDO5, AT1G80850, AT2G15950, AT4G11570, SPHK2, CAX9, SNRK2.1, PLAT1, ABCB28, AT2G41312, PSB27, ERF4, AT1G11960, AT4G00700, AT2G28720, AT1G19650, AT3G56270, NF-YC2, AT1G30660, AT5G64430, AT4G09432, AT1G73120,
ETG1, AT5G43830, SKIP6, ERF15, MIRO2, AT4G27657, AT1G77090, AT1G32910, AT2G40860, ROPGEF1, SBE2.1, AT5G52420, AFP2, AT2G32315, AT3G15090, PGR5-LIKE A, AT2G29654, PnsL2, AT1G19000, AT5G41060, AT2G35260, AT1G75000, MHX, AT1G50450, AT4G08230,
PSBQA, AT3G06520, AT5G10190, SKIP16, CRD1, AT2G18740, AT4G12130, AT3G62110, TZP, LHCB4.1, AT5G57100, AT4G10955, TPPE, AT5G50361, TT8, AT5G59740, AT3G20690, FED A, AT2G47200, AT3G26935, RS31, AT4G14315, AT5G17760, VAB1, SPS1,
PSBP-2, AT5G64780, AT4G01670, EXL4, VPS41, MIR777, AT2G36630, MIR825, AT1G19140, SRO2, GBSS1, AT5G63640, PQL3, ABCI20, AT2G36571, AT3G24640, AT5G26010, AT3G59670, AT3G51980, AT4G33080, SRF2, KING1, AT5G64910, AT1G07660, AT2G35880,
AT5G66120, PAA2, CRT1a, SS1, MYC2, AT5G61530, ZF2, AT5G53490, AT2G42220, AT1G19970, ETFQO, LPPepsilon1, SMO1-1, HY2, EDL3, SIP2, MIR172b, AT5G15570, AT3G50380, AT1G15165, ATOEP16-2, AT4G29390, AT4G16190, AT1G79300, NAGK,
AT1G53560, ATTPPA, AT3G03160, AT5G14500, UGE5, AT3G09490, AT4G37220, AT5G45745, DGD1, CYTC-2, AT3G19035, AT4G09890, AT2G46290, CSP3, AT3G03680, AT5G51130, AT5G01420, HEME2, AT3G53470, AT1G27480, CGLD27, AT2G24360, AT4G36600, PIL6, AT4G33467,
AT1G53340, AT3G09670, RHC1A, RHA2B, YCF37, AT1G19310, AT1G63290, AT1G32710, SAPX, AT4G25690, BCDH BETA1, CW9, AT4G37895, VTI1B, AT5G02430, AT3G12502, AT4G18920, AT3G07180, AT2G21430, AT5G10740, XTH7, AT1G69570, FBS1, AT1G78895, AT1G67856,
AT1G10090, SBH2, AT4G24110, CLPC1, COL4, CYP705A22, NAD-ME2, AT2G24020, HGO, NHX3, ERF8, AT5G63380, MIR159a, AT5G43770, AT3G22440, AT4G38060, AT4G29400, PID, GUT1, AT5G13770, TET3, PMAT1, ABCG1, AT4G16660, AT5G60630,
AT2G39270, ORP1C, UVR3, AT4G27530, PI4K GAMMA 7, AT1G47970, BRU6, RPS15, AT3G60690, MSH7, LHCB6, SKIP2, PDS1, AT5G47180, AT3G23080, CH1, AT3G48830, AT5G28160, AT4G13245, TIR1, AT2G37660, AT5G45275, MT1A, AT5G39570, AT5G19930,
CS26, MIPS1, DSI-1VOC, AT5G03285, AT3G26910, AT3G52220, AT5G53310, AT1G72820, ECA4, SYP43, KT2/3, AT5G48675, RIBA3, AT5G53050, AIF1, CaS, DRM2, AT3G54680, ORA59, ABI5, PSBR, DREB2C, AT1G15320, WNK4, NET3A,
AT3G26560, SLK1, AT3G45830, AT3G52230, AT4G27350, RABA4B, AT2G43390, AT3G15640, MTP11, BUB3.1, GBF3, HCEF1, SRG3, AT5G15500, AT5G11700, AT1G07590, FD1, AT5G02570, AT1G54110, AT5G54970, AT5G55640, KUP5, ATK1, SDR5, BOA,
BEE1, AT3G53040, AT1G15150, AT5G49440, AT4G16500, AT1G33600, AT2G47010, POP2, CLA1, AT1G03270, ALY1, GLYI8, AT5G28262, AT1G79630, MKK10, LCV2, AT4G01883, AT1G70950, AT4G09750, AT4G05070, AT5G18850, CALS5, PSBW, ERF1-2, AT1G52347,
AT1G07030, AT1G61790, GTE7, AT5G43400, AT5G64180, AT2G40640, AT4G10970, AT4G02550, AT5G04000, AT1G20225, AT1G61780, AT3G10250, AT3G55640, RDM1, ACLB-1, AT2G28780, TET2, AT5G39520, ATATH8, AT1G27350, AT1G01830, AT1G19660, PSBO2, AT1G43600, AT1G16740,
RPN12b, NAC053, AT4G21310, NF-YB2, AT2G45820, AT5G24970, AT5G02280, TLP18.3, AtLEA4-1, MAPKKK18, AT4G38401, AT3G62590, AAE3, PP2-A15, Lhca6, AT1G78020, CLH1, AT3G09690, AT4G38950, AT4G39986, AT4G14420, AT2G29628, AT4G14620, AT5G58720, BLH7,
ESE1, AT5G17262, AT2G47780, ATSPO11-1, PETE1, HCF244, AT5G61820, AT1G12990, AT3G22970, AT2G34450, AT5G49120, AT3G20170, AT1G12423, ALDH7B4, AT4G40011, AT1G67785, AT3G11770, AT2G24420, AT3G25160, PIMT2, ALIS5, AT3G59490, AT1G35780, AT4G20362, AT3G11560,
MUR3, AT4G33540, AT3G57570, EPR1, AT5G17780, AT2G17680, AT3G57540, AT1G73170, HTB11, PDC2, CYCP2;1, AT2G22080, AT1G19490, AT5G50360, NFC5, AT5G10730, AT4G19550, CNI1, AT5G04885, AT5G46870, PTF1, Fes1C, AT5G42050, AT3G05425, AT1G12300,
GBF2, CMT2, FIP2, AT5G25240, AT1G78990, EDS1, SUC1, AT1G67310, PRN, AT3G49140, AT1G52800, AT4G31270, ACYB-2, AT2G23390, AT2G44710, GIF3, AT3G58980, APPR6, UTR1, AT2G46550, AT4G19140, AT5G66780, AT5G08050, APR2, AT3G13310,
MC7, AT3G52110, CPA, AT1G15175, AT4G22240, AT3G26561, TRFL6, MC4, NS1, ADK, AT3G09480, PSAH-1, SIP3, LPAT5, CHY1, AT5G04270, AT1G54200, MDAR1, LHCA1, AGO3, PRA8, Cpn60beta3, AT5G51010, AT4G19130, AT4G17765,
AT5G47920, AT2G47390, DER1, MT2B, AT1G67700, AT5G15190, RBCS2B, AT1G20230, CSN5B, PSAN, AT3G20340, AT4G15140, AT4G33980, SUVH9, AT2G21300, AT3G15550, PHB5, TIL, NOL, AT3G50910, AT1G27000, AT2G31585, GSTF8, TXND9, AT2G40120,
FBS3, AT2G14520, CRR3, AT5G17233, DWF5, MBF1C, AT1G75490, PnsB5, AT1G52342, AK-HSDH I, AT3G24614, MCCA, HCF109, PRA1.A3, RAB1A, AT5G02021, AT3G30460, IWS1, ACR6, VHA-A, AT5G24610, AT1G10350, AT5G59480, AT1G74448, MRH1,
AT1G28540, AT1G74929, AT2G18540, GPT, HMGB6, BT1, ATAF1, AT3G13980, XTH6, AT4G34840, COL5, PRR5, AT4G31115, PRF4, AT5G19390, FLC, PUB24, AT2G15960, LCAT3, AT5G24810, AT3G61870, KINESIN-12B, AT1G53400, AT4G26910, AT4G02555,
AT5G58100, SCL8, RABA2D, PFK2, SYP73, AT4G09060, MRL7-L, SDF2, AT1G19980, TRFL1, AT1G12160, AT4G19010, PPD1, AT2G38740, CBF4, SDH2-3, AT5G52950, BAM1, WIP2, BEH4, AGT2, AT2G21820, AT1G24580, MTHSC70-2, AT5G05210,
TDP1, CLS, ZAT, SK21, AT4G21926, AT1G22850, POD1, GH9A3, BEH2, HOG1, AT1G54095, NAC032, AT2G31850, SDH2-2, AT1G18900, NF-YB3, RIBA2, NAC089, AT3G56320, ASP3, AT1G18460, ISA3, AT5G40340, AT5G44283, ZF14,
AT5G56190, AT1G14345, SLK2, ALDH6B2, AT1G56660, ATS3, ABCF2, I-2, AT4G32760, TBP1, CYP97B3, AT1G50440, AT4G39360, AT1G50732, AT1G22750, ZKT, AT3G07460, AT4G37480, BIM2, RPL23AA, AT4G05071, COR314-TM2, AT1G11230, AT3G15536, ASN1,
AT4G09630, AT1G19210, ATRAD17, AT1G14490, AT4G29960, AT1G23440, AT2G26511, AT3G48820, AT5G40860, AT3G53650, CYP81D8, AT1G70590, ICK1, AIG2L, RPC14, AT1G69252, AT1G18310, SAT32, AT2G37650, OXS2, AT1G20816, PMSR4, AT3G56050, ACO2, AT1G34420,
AT2G37750, AT3G14067, AT3G57062, AT1G77370, AT1G13820, AtRZ-1c, AT3G63480, TBP2, SKP2A, EPC1, AT2G04039, AT2G33160, AT1G62780, DAN1, AT5G59080, AT5G54300, PFA-DSP3, AT1G04560, AT1G24530, AT3G48510, AT5G06980, SKP2B, NUDX19, AT4G25672, AT5G04090,
AT2G39950, ADT5, AT1G69800, AT5G45840, AT3G57060, AT2G25430, CAMBP25, LDOX, AT2G36632, CPUORF47, MAN7, AT3G59500, CALS1, AT5G61190, AT1G54840, ACX1, AT1G55265, TIC, AT4G01865, CDF1, AT3G51000, OTP81, BTS, MSL2, CDF2,
AT1G76440, AT1G04420, AT1G26665, AT5G47420, AT1G53025, AT1G48953, SARA1A, AT5G52495, SUC5, AT5G58620, AT3G53668, TET4, DAR7, PDIL1-3, AT3G23700, EIN3, AT5G52990, AT5G66480, AT3G62940, UGT84A2, AT1G79150, AT3G05430, LPA3, NET3C, AT5G55040,
AT5G16120, HVA22D, MSL3, AT5G41100, RVE1, AT1G52615, PTAC16, AT1G02700, AT3G24190, AT3G08990, PSB28, AT3G59580, AT4G25580, AT4G09012, AT2G25890, GB1, TPPH, CRL, G18F, AT5G07090, AT1G03070, SS3, PLDGAMMA2, GLYR1, AT1G11880,
AFP3, PSBX, AT3G56370, HMGB2, AT2G36030, NodGS, AT1G64618, PIF4, AT3G53670, AT1G15180, AT1G29310, HEME1, AT1G18940, CRY3, AT3G25400, G3Pp4, RTFL17, AT5G24820, PSAG, AT3G15250, AT5G07810, AT2G41190, AT1G77290, AT1G13010, AT5G63180,
PNC2, AT1G56165, MIR168a, AT1G73920, SHOC1, AT1G73050, AT2G42750, AT2G20250, AT3G06670, AT5G53440, AT5G02090, PSI-P, BUG22, AT1G09520, PSY1, AT2G46787
